Organism: Mus musculus (translated from human by orthology)
Evidence: text mining, prediction, high-throughput screens or automatic expansion of pathway diagrams; not curated as such by hand

Text-mined or predicted regulation:
- Src (Proto-oncogene tyrosine-protein kinase Src) acts on [this gene product] [REACH, Sparser; PMID 28049762, 28716898, 29753725, 34660604]
- Gsk3b (Glycogen synthase kinase-3 beta) acts on [this gene product] [REACH, Sparser; PMID 21145761, 30101190]
- Adam17 (Disintegrin and metalloproteinase domain-containing protein 17) acts on [this gene product] [Sparser; PMID 23396211]
- Card10 (Caspase recruitment domain-containing protein 10) acts on [this gene product] [REACH; PMID 31792381]
- Csnk2a2 (Casein kinase II subunit alpha') acts on [this gene product] [NetworKIN; PMID 17570479]
- Il1a (Interleukin-1 alpha) acts on [this gene product] [RLIMS-P; PMID 19307177]
- Kcnma1 acts on [this gene product] [REACH; PMID 32034138]
- Kras (GTPase KRas) acts on [this gene product] [Sparser; PMID 32514015]
- Pink1 (Serine/threonine-protein kinase PINK1, mitochondrial) acts on [this gene product] [REACH, Sparser; PMID 28401475]
- Prkn (E3 ubiquitin-protein ligase parkin) acts on [this gene product] [Sparser; PMID 26365381]
- Smarca4 (SWI/SNF-related matrix-associated actin-dependent regulator of chromatin subfamily A member 4) acts on [this gene product] [REACH; PMID 34660604]
- Socs3 (Suppressor of cytokine signaling 3) acts on [this gene product] [REACH; PMID 25939384]
- Tlr4 (Toll-like receptor 4) acts on [this gene product] [Sparser; PMID 28159912]
- Ulk1 acts on [this gene product] [REACH, Sparser; PMID 29425491]
- Irf3 (Interferon regulatory factor 3) induces transcription of [this gene product] [ExTRI; PMID 18636086, 20304918, 23843640]
- Dlx4 (Homeobox protein DLX-4) induces transcription of [this gene product] [ExTRI; PMID 20304918]
- Hif1a (Hypoxia-inducible factor 1-alpha) regulates transcription of [this gene product] [ARACNe-GTEx, HTRIdb, PAZAR, DoRothEA confidence D; PMID 19828020]
- Sp1 induces transcription of [this gene product] [ExTRI; PMID 16478973]
- Transcription factors without a cited paper, each regulates transcription of [this gene product]: Bach2 [HOCOMOCO, JASPAR, ReMap, DoRothEA confidence C]; E2f1, E2f4, Ets1, Fos, Gata2, Gata3, Tal1, Tfap2c, Tp53 [PAZAR, DoRothEA confidence D]; Mitf [JASPAR, PAZAR, DoRothEA confidence C]; Stat1 [ARACNe-GTEx, PAZAR, DoRothEA confidence D]; Usf1 [ENCODE-proximal]
- Phosphorylation at Ser172 by Sting1 [REACH; PMID 23453972, 29018427]; Gsk3b [REACH, Sparser; PMID 21145761, 30101190]; Chuk [REACH, Sparser; PMID 29125880]; Ppm1b [REACH; PMID 22750291]; Tnf [REACH; PMID 23396211]; Ticam1 [REACH; PMID 29018427]; Pink1 [REACH, Sparser; PMID 28401475]; Ulk1 [REACH, Sparser; PMID 29425491]; Traf3 [REACH; PMID 33411856]; Irf3 [REACH; PMID 34950606]; Kcnma1 [REACH; PMID 32034138]; Socs3 [REACH; PMID 25939384]; Il1a [RLIMS-P; PMID 19307177]; Prkn [Sparser; PMID 26365381]; Adam17 [Sparser; PMID 23396211]; Tlr4 [Sparser; PMID 28159912]; Ikbke [Sparser; PMID 23333767]; Kras [Sparser; PMID 32514015]; Trim23 [Sparser; PMID 28871090]; Csnk2a2 [KEA; PMID 17570479]
- Phosphorylation at Tyr179 by Src [REACH, Sparser; PMID 28049762, 28716898, 29753725, 34660604]; Smarca4 [REACH; PMID 34660604]
- Phosphorylation at Ser510 by Akt1 [REACH, Sparser]
- Phosphorylation at Ser716 by [this gene product] [REACH; PMID 31792381]; Card10 [REACH; PMID 31792381]

Target: Tbk1
Identifier: Q9WUN2
Protein name: Serine/threonine-protein kinase TBK1